A KEGG organism pathway
Organism: Brevibacillus brevis (Prokaryotes > Bacteria > Bacilli > Brevibacillus)
Genes are placed on KEGG's reference pathway by orthology. The organism may not use every step.

Genes
* rpoB (BBR47_02110): DNA-directed RNA polymerase beta chain [K03043; EC 2.7.7.6]
* rpoC (BBR47_02120): DNA-directed RNA polymerase beta' chain [K03046; EC 2.7.7.6]
* rpoA (BBR47_02480): DNA-directed RNA polymerase alpha chain [K03040; EC 2.7.7.6]
* BBR47_37330: DNA-directed RNA polymerase omega subunit [K03060; EC 2.7.7.6]
* rpoE (BBR47_54930): DNA-directed RNA polymerase delta chain [K03048]

This pathway is RNA polymerase - Brevibacillus brevis.
KEGG pathway bbe03020
Class: Genetic Information Processing > Transcription
